Caffeine metabolism - Hermetia illucens (black soldier fly)
KEGG pathway his00232
Organism: Hermetia illucens (black soldier fly) (Eukaryotes > Animals > Insects > Diptera)
Projected from a reference pathway through KEGG orthologs, so not all of it need apply to this organism.
Class: Metabolism > Biosynthesis of other secondary metabolites

Reactions
- 1-Methylxanthine => 1-Methyluric acid. 1-Methylxanthine + H2O + Oxygen <=> 1-Methyluric acid + Hydrogen peroxide (R07942, EC 1.17.3.2). Catalysed by xanthine dehydrogenase/oxidase: 119646436, 119647022, 119647097, 119647240, 119651539, ry (119656328), 119657859.
- 1,3,7-Trimethyluric acid => 3,6,8-Trimethylallantoin. 1,3,7-Trimethyluric acid + Oxygen + 2 H2O <=> 3,6,8-Trimethylallantoin + CO2 + Hydrogen peroxide (R07981, EC 1.7.3.3). Catalysed by urate oxidase: Uro (119646430).
- 1,7-Dimethylxanthine => 1,7-Dimethyluric acid. 1,7-Dimethylxanthine + Oxygen + H2O <=> 1,7-Dimethyluric acid + Hydrogen peroxide (R07977, EC 1.17.3.2). Catalysed by xanthine dehydrogenase/oxidase: 119646436, 119647022, 119647097, 119647240, 119651539, ry, 119657859.
- Theobromine => 3,7-Dimethyluric acid. Theobromine + H2O + Oxygen <=> 3,7-Dimethyluric acid + Hydrogen peroxide (R07978, EC 1.17.3.2). Catalysed by xanthine dehydrogenase/oxidase: 119646436, 119647022, 119647097, 119647240, 119651539, ry, 119657859.
- 7-Methylxanthine => 7-Methyluric acid. 7-Methylxanthine + Oxygen + H2O <=> 7-Methyluric acid + Hydrogen peroxide (R07979, EC 1.17.3.2). Catalysed by xanthine dehydrogenase/oxidase: 119646436, 119647022, 119647097, 119647240, 119651539, ry, 119657859.
